DTTP biosynthesis in Strix nigrolineata

Class: Pyrimidine metabolism. Proteins placed by automatic annotation (unreviewed entries).

Member: thymidylate synthase (EC 2.1.1.45). Genes: Tyms (CICNIG_R12920, A0A7K8VDC0)
  dUMP + (6R)-5,10-methylene-5,6,7,8-tetrahydrofolate = 7,8-dihydrofolate + dTMP [RHEA:12104]
